Organism: Stella humosa ATCC 43930, genome GCF_006738645.1 (Alphaproteobacteria); 1 of 2 orthologous groups of one pathway present.

- AceB, Malate synthase (COG2225; EC 2.3.3.9): STVA_RS18225 (WP_123693439.1, 532 aa)
Not found in this genome: AceA (COG2224)

Pathway or system: TCA cycle, glyoxylate bypass.
